EMBL GEMs Nitrococcus mobilis Nb 231, a genome-scale metabolic model of Nitrococcus mobilis Nb 231: subsystems with one or two reactions
The model file names no subsystems; reactions are grouped by the subsystem or pathway that their identifiers have in BiGG, VMH, KEGG or MetaCyc, so a group may be only a fragment of its pathway.

- CoA + 3-Oxoadipyl-CoA -> Acetyl-CoA + Succinyl-CoA in the cytosol. 3-oxoadipyl-CoA thiolase (EC 2.3.1.174), encoded by WP_005001145.1 or WP_005002403.1.
Subsystem: Benzoate degradation

- N-Acetyl-D-glucosamine 6-phosphate <-> N-Acetyl-D-glucosamine 1-phosphate in the cytosol. Phosphoacetylglucosamine mutase (EC 5.4.2.3), no gene assigned.
Subsystem: Aminosugars metabolism

- (S)-2-Acetolactate + H+ -> CO2 + R Acetoin in the cytosol. Acetolactate decarboxylase (EC 4.1.1.5), no gene assigned.
Subsystem: Carbohydrate Metabolism

- ATP + Deoxycytidine -> ADP + DCMP + H+ in the cytosol. Deoxycytidine kinase (EC 2.7.1.145, 2.7.1.213, 2.7.1.74), no gene assigned.
- ATP + Deoxyinosine -> ADP + DIMP in the cytosol. Deoxyinosine kinase, no gene assigned.
Subsystem: Nucleotides and nucleic acids

- Adenosine + GTP -> AMP + GDP + H+ in the cytosol. Adenosine kinase, encoded by WP_005003389.1.
- Adenosine + DGTP -> AMP + DGDP + H+ in the cytosol. Adenosine kinase, encoded by WP_005003389.1.
Subsystem: Purine synthesis

- 5-amino-1-(5-phospho-D-ribosyl)imidazole + H2O -> 4-Amino-5-hydroxymethyl-2-methylpyrimidine + Glycolaldehyde + 0.5 O2 + Phosphate in the cytosol. 4 amino 5 hydroxymethyl 2 methylpyrimidine synthetase, encoded by WP_005003639.1.
Subsystem: Coenzymes and prosthetic groups

- 5-amino-1-(5-phospho-D-ribosyl)imidazole + ATP + CO2 + H2O -> 5-amino-1-(5-phospho-D-ribosyl)imidazole-4-carboxylate + ADP + 2 H+ + Phosphate in the cytosol. Phosphoribosylaminoimidazole carboxylase  ATP dependent, encoded by WP_005003316.1 and WP_040663970.1.
Subsystem: Purine metabolism (De novo)

- NAD+ + Dihydrolipoamide -> H+ + NADH + Lipoamide in the cytosol. Pyruvate dehydrogenase (dihydrolipoamide dehydrogenase) reversible (EC 1.8.1.4), encoded by WP_005002668.1 or WP_005004965.1.
- 2-Oxoglutarate + H+ + Lipoamide <-> CO2 + S Succinyldihydrolipoamide in the cytosol. Oxoglutarate dehydrogenase (lipoamide) (EC 1.2.4.2), encoded by WP_005002671.1.
Subsystem: TCA cycle

- D-Glyceraldehyde + H+ + NADPH -> Glycerol + NADP+ in the cytosol. Alcohol dehydrogenase  glycerol  NADP (EC 1.1.1.72), encoded by WP_005000068.1.
- D-Glyceraldehyde + H2O + NAD+ -> (R)-Glycerate + 2 H+ + NADH in the cytosol. D-Glyceraldehyde dehydrogenase (EC 1.2.1.3), encoded by WP_005004742.1.
Subsystem: Glycerolipid metabolism

- Choline + NAD+ -> Betaine aldehyde + H+ + NADH in the cytosol. Choline dehydrogenase (EC 1.1.1.1), encoded by WP_005001876.1 or WP_005003997.1.
- L-Alanine + Reduced glutathione -> Cys-Gly + 5 L Glutamyl L alanine in the cytosol. G glutamyltransferase (EC 2.3.2.2), encoded by WP_005002601.1.
Subsystem: Other Amino Acid Metabolism

- Cyanate [extracellular space] + H+ [extracellular space] -> Cyanate [cytosol] + H+ [cytosol]. Cyanate transport via proton symport, no gene assigned.
Subsystem: Putative Transporters

- CTP + H+ + H2O -> Ammonium + UTP in the cytosol. DCTP deaminase (EC 3.5.4.13), encoded by WP_005001512.1.
Subsystem: Pyrimidine metabolism

- GTP + 3 H2O -> Formate + 2 H+ + Diphosphate + 2 5 Diamino 6 hydroxy 4 5 phosphoribosylamino pyrimidine in the cytosol. GTP cyclohydrolase II, encoded by WP_005002155.1.
- H+ + H2O + 2 5 Diamino 6 hydroxy 4 5 phosphoribosylamino pyrimidine -> 5-Amino-6-(5'-phosphoribosylamino)uracil + Ammonium in the cytosol. Diaminohydroxyphosphoribosylaminopyrimidine deaminase, encoded by WP_084766421.1.
Subsystem: Riboflavin metabolism

- Decanoate (n-C10:0) + 3 H+ + Malonyl-CoA + 2 NADPH -> CO2 + CoA + Dodecanoate (n-C12:0) + H2O + 2 NADP+ in the cytosol. Fatty acid synthase  n C120 (EC 2.3.1.85), no gene assigned.
Subsystem: Fatty Acid Metabolism

- D-Fructose 1-phosphate <-> Dihydroxyacetone phosphate + D-Glyceraldehyde in the cytosol. D Fructose 1 phosphate D glyceraldehyde 3 phosphate lyase (EC 4.1.2.13), no gene assigned.
- GTP + H+ + D-Mannose 1-phosphate -> GDP-D-mannose + Diphosphate in the cytosol. Mannose 1 phosphate guanylyltransferase (EC 2.7.7.13), encoded by WP_005004434.1 or WP_040662573.1.
Subsystem: Fructose and mannose metabolism

- Formate + NAD+ -> CO2 + NADH in the cytosol. Formate dehydrogenase (EC 1.2.1.2), encoded by WP_004999227.1 and WP_004999228.1.
Subsystem: Methane metabolism

- FMN + H+ + NADPH -> NADP+ + Flavin mononucleotide reduced in the cytosol. FMN reductase  NADPH dependent, no gene assigned.
Subsystem: Membrane bioenergetics

- FAD + Glycerol 3-phosphate -> Dihydroxyacetone phosphate + FADH2 in the cytosol. Glycerol-3-phosphate dehydrogenase (FAD) (EC 1.1.99.5), encoded by WP_005001499.1.
- Myo-Inositol + NAD+ -> H+ + NADH + 2-Inosose in the cytosol. Inositol 2-dehydrogenase (EC 1.1.1.18), encoded by WP_005004867.1.
Subsystem: Central Metabolism

- 5 L Glutamyl L alanine -> L-Alanine + 5-Oxoproline in the cytosol. GGLUCT2, no gene assigned.
Subsystem: Membrane Metabolism

- H2O + Tryptophanyl-beta-D-glucuronide -> D-Glucuronate + H+ + L-Tryptophan in the cytosol. Beta-glucuronidase (tryptophanyl), no gene assigned.
- L-Tryptophan + UDP-D-glucuronate <-> UDP + Tryptophanyl-beta-D-glucuronide in the cytosol. Glucuronosyltransferase (tryptophanyl), no gene assigned.
Subsystem: Galactose metabolism

- (R)-S-Lactoylglutathione <-> Reduced glutathione + Methylglyoxal in the cytosol. Glyoxalase I; Ni-dependent (EC 4.4.1.5), encoded by WP_005003860.1.
- ATP + D-Ribulose 5-phosphate -> ADP + H+ + D-Ribulose 1,5-bisphosphate in the cytosol. Phosphoribulokinase (EC 2.7.1.19), no gene assigned.
Subsystem: Calvin cycle/Pentose phosphate pathway

- 2 Reduced glutathione + Hydrogen peroxide -> Oxidized glutathione + 2 H2O in the cytosol. Glutathione peridoxase (EC 1.11.1.9), encoded by WP_005003577.1.
- ATP + 2 H2O + 5-Oxoproline -> ADP + L-Glutamate + H+ + Phosphate in the cytosol. 5-Oxoproline amidohydrolase (ATP-hydrolysing) (ir) (EC 3.5.2.9), encoded by WP_005002967.1.
Subsystem: Glutathione metabolism

- Potassium [cytosol] + H+ [extracellular space] -> H+ [cytosol] + Potassium [extracellular space]. Potassium transport out via proton antiport, encoded by WP_005004054.1 or WP_005004056.1 or WP_005004059.1.
Subsystem: Channel-type facilitator

- Menaquinol 8 + 2 Pyruvate + Dihydrolipoyl carrier protein LarG <-> 2 D-Lactate + Menaquinone 8 + Lipoyl carrier protein LarG in the cytosol. Lactate dehydrogenase, no gene assigned.
Subsystem: Anaplerotic Pathway

- 2-C-methyl-D-erythritol 2,4-cyclodiphosphate + H+ -> 1-hydroxy-2-methyl-2-(E)-butenyl 4-diphosphate + H2O in the cytosol. 2C-methyl-D-erythritol 2,4 cyclodiphosphate dehydratase, encoded by WP_040663479.1.
Subsystem: Polyprenyl Metabolism

- D-Glucose 6-phosphate -> 1D-myo-Inositol 1-phosphate in the cytosol. Myo Inositol 1 phosphate synthase (EC 5.5.1.4), encoded by WP_005000160.1.
Subsystem: Inositol phosphate metabolism

- CoA + NAD+ + (S)-Methylmalonate semialdehyde -> CO2 + NADH + Propanoyl-CoA in the cytosol. (S)-Methylmalonate semialdehyde:NAD+ oxidoreductase (CoA-propanoylating) (EC 1.2.1.27), encoded by WP_005004123.1.
Subsystem: Propanoate metabolism

- 3 H2O + 3 NADP+ + Methanethiol <-> 4 H+ + Methanesulfonate + 3 NADPH in the cytosol. Metanesulfonate reductase  NADPH2 (EC 1.8.2.2), no gene assigned.
Subsystem: Sulfur metabolism

- H+ + 5,10-Methylenetetrahydrofolate + 2 NADH + Ferredoxin (oxidized form 4:2) <-> 5-Methyltetrahydrofolate + 2 NAD+ + Ferredoxin (reduced form 4:2) in the cytosol. 5,10-methylenetetrahydrofolate reductase (Ferredoxin) Electron bifurcating, no gene assigned.
Subsystem: Wood Ljungadhl Pathway

- H+ + Nicotinate + 5-Phospho-alpha-D-ribose 1-diphosphate -> Nicotinate D-ribonucleotide + Diphosphate in the cytosol. NAPRTase (EC 2.4.2.11), encoded by WP_004999867.1.
Subsystem: Nicotinate and nicotinamide metabolism

- H+ + Ammonia <-> Ammonium in the cytosol. Ammomnium proton dissociation, spontaneous (no gene).
Subsystem: Other

- ATP + H2O -> ADP + H+ + Phosphate in the cytosol. Nucleoside-triphosphatase (ATP) (EC 3.6.4.9), encoded by WP_004999005.1 or WP_004999858.1.
- ATP + H2O -> ADP + H+ + Phosphate in the cytosol. ATP maintenance requirement (EC 3.6.1.15, 3.6.1.3, 3.6.1.5), spontaneous (no gene).
Subsystem: Biomass and maintenance functions

- Nitrate + Reduced thioredoxin -> H2O + Nitrite + Oxidized thioredoxin in the cytosol. NTRARz, encoded by WP_005002248.1.
Subsystem: Nitrite metabolism

- DTDP-L-rhamnose + Undecaprenyl diphospho N-acetyl-glucosamine -> DTDP + H+ + Rhamanosyl-N-acetylglucosamyl-undecaprenyl diphosphate in the cytosol. Rhamnosyltransferase (LPS O16 antigen biosynthesis), encoded by WP_005002032.1.
Subsystem: Arabinogalactan biosynthesis

- Chorismate + Ammonium -> 4-amino-4-deoxychorismate + H2O in the cytosol. PABB (EC 2.6.1.85), encoded by WP_084766259.1.
Subsystem: Folate biosynthesis

- H+ + Pyruvate + Lipoamide -> CO2 + S-Acetyldihydrolipoamide in the cytosol. Pyruvate dehydrogenase (lipoamide) (EC 1.2.4.1), encoded by WP_005002649.1.
- CoA + S-Acetyldihydrolipoamide <-> Acetyl-CoA + Dihydrolipoamide in the cytosol. Pyruvate dehydrogenase (dihydrolipoamide) reversible (EC 2.3.1.12), encoded by WP_005002648.1.
Subsystem: Gluconeogenesis

- ATP + Diphosphate -> ADP + Inorganic triphosphate in the cytosol. Polyphosphate kinase, encoded by WP_005002878.1.
- ATP + Phosphate -> ADP + Diphosphate in the cytosol. Polyphosphate kinase, encoded by WP_005002878.1.
Subsystem: Respiration

- O2 + Pyridoxine -> Hydrogen peroxide + Pyridoxal in the cytosol. Pyridoxine oxidase (EC 1.4.3.5), encoded by WP_004998840.1 or WP_005000742.1.
Subsystem: Vitamin B6 metabolism

- 2 Hydrogen peroxide + Pyridoxamine -> 2 H2O + Ammonium + 0.5 O2 + Pyridoxal in the cytosol. Pyridoxal oxidase (EC 1.4.3.5), encoded by WP_004998840.1 or WP_005000742.1.
Subsystem: Pyridoxine Metabolism

- O2 + D-Ribulose 1,5-bisphosphate -> 2-Phosphoglycolate + 3-Phospho-D-glycerate + 2 H+ in the cytosol. Ribulose-bisphosphate carboxylase (EC 4.1.1.39), encoded by WP_005004162.1 and WP_040662472.1.
Subsystem: Carbon fixation

- H+ + NADPH + Succinyl-CoA <-> CoA + NADP+ + Succinic semialdehyde in the cytosol. Succinyl-coA reductase (NADPH) (EC 1.2.1.76), encoded by WP_005005150.1.
Subsystem: Oxidoreduction of electron transfer metabolites

- ATP [cytosol] + H2O [cytosol] + Succinate [extracellular space] -> ADP [cytosol] + H+ [cytosol] + Phosphate [cytosol] + Succinate [cytosol]. Succinate transport via ABC system, encoded by WP_005004105.1.
Subsystem: SUCC transport

- DTDP-L-rhamnose + NADP+ <-> DTDP-4-dehydro-6-deoxy-L-mannose + H+ + NADPH in the cytosol. DTDP-4-dehydrorhamnose reductase (EC 1.1.1.133), encoded by WP_004999210.1.
Subsystem: Lipopolysaccharide biosynthesis

- Hydrogen peroxide + Reduced thioredoxin -> 2 H2O + Oxidized thioredoxin in the cytosol. Hydrogen peroxide reductase (thioredoxin) (EC 1.11.1.16), encoded by WP_005003020.1 and WP_005003332.1.
Subsystem: Cofactor and Prosthetic Group Metabolism

- 2-Oxoglutarate + L-Tryptophan <-> L-Glutamate + Indolepyruvate in the cytosol. Tryptophan transaminase (EC 2.6.1.27), encoded by WP_005004838.1 or WP_005005158.1.
Subsystem: Tryptophan metabolism

- H2O + UDP-N-acetyl-D-glucosamine -> N-Acetyl-D-mannosamine + H+ + UDP in the cytosol. UDP-N-acetyl-D-glucosamine 2-epimerase (Hydrolysis) (EC 5.1.3.7), encoded by WP_005004921.1.
Subsystem: Aminosugar metabolism